Organism: Oryza alta
Source: MapMan bin assignment (PLAZA 5.0)

Genes assigned to this bin (2):
- GWHGAZTO011337
- GWHGAZTO063446

MapMan bin: RNA processing > pre-mRNA splicing > spliceosome assembly and disassembly > assembly factor (GEMIN2)
Identifier: 16.2.7.2
Parent bin: RNA processing > pre-mRNA splicing > spliceosome assembly and disassembly
